Pathway: Glutathione metabolism - Rhodanobacter denitrificans
KEGG pathway rhd00480
Organism: Rhodanobacter denitrificans (Prokaryotes > Bacteria > other Gammaproteobacteria > Rhodanobacter)
Genes are placed on KEGG's reference pathway by orthology. The organism may not use every step.
Class: Metabolism > Metabolism of other amino acids

Glutathione biosynthesis, glutamate => glutathione (module M00118, complete in this genome)
(1) L-Glutamate => gamma-L-Glutamyl-L-cysteine. ATP + L-Glutamate + L-Cysteine <=> ADP + Orthophosphate + gamma-L-Glutamyl-L-cysteine (R00894, EC 6.3.2.2). Catalysed by glutamate---cysteine ligase: R2APBS1_3537.
(2) gamma-L-Glutamyl-L-cysteine => Glutathione. ATP + gamma-L-Glutamyl-L-cysteine + Glycine <=> ADP + Orthophosphate + Glutathione (R00497, EC 6.3.2.3). Catalysed by glutathione synthase: R2APBS1_0859.

Further reactions
* NADPH + Glutathione disulfide => NADP+ + Glutathione. 2 Glutathione + NADP+ <=> Glutathione disulfide + NADPH + H+ (R00115, EC 1.8.1.7). Catalysed by glutathione reductase (NADPH): R2APBS1_1848, R2APBS1_2079, R2APBS1_2093, R2APBS1_3790.
* Glutathione => Glutathione disulfide. Hydrogen peroxide + 2 Glutathione <=> Glutathione disulfide + 2 H2O (R00274, EC 1.11.1.9). Catalysed by glutathione peroxidase: R2APBS1_2673.
* Glutathione => Cys-Gly + L-Glutamate. Glutathione + H2O <=> Cys-Gly + L-Glutamate (R00494, EC 3.4.19.13). Catalysed by gamma-glutamyltranspeptidase / glutathione hydrolase: R2APBS1_3025.
* Cys-Gly => Glycine + L-Cysteine. Cys-Gly + H2O <=> L-Cysteine + Glycine (R00899, EC 3.4.11.1, 3.4.11.2). Catalysed by leucyl aminopeptidase: R2APBS1_0411, R2APBS1_3242; aminopeptidase N: R2APBS1_3680.
* Glutathione + L-Amino acid => (5-L-Glutamyl)-L-amino acid + Cys-Gly. Glutathione + L-Amino acid <=> Cys-Gly + (5-L-Glutamyl)-L-amino acid (R01262, EC 2.3.2.2). Catalysed by gamma-glutamyltranspeptidase / glutathione hydrolase: R2APBS1_3025.
* RX + Glutathione => R-S-Glutathione. RX + Glutathione <=> Halide + R-S-Glutathione (R03522, EC 2.5.1.18). Catalysed by glutathione S-transferase: R2APBS1_0029, R2APBS1_0334, R2APBS1_1151, R2APBS1_1226, R2APBS1_1275, R2APBS1_1506, R2APBS1_2329, R2APBS1_2494, R2APBS1_3291, R2APBS1_3480, R2APBS1_3613.
* R-S-Glutathione => R-S-Cysteinylglycine + L-Glutamate. R-S-Glutathione + H2O <=> R-S-Cysteinylglycine + L-Glutamate (R03916, EC 2.3.2.2). Catalysed by gamma-glutamyltranspeptidase / glutathione hydrolase: R2APBS1_3025.
* R-S-Cysteinylglycine => S-Substituted L-cysteine + Glycine. R-S-Cysteinylglycine + H2O <=> S-Substituted L-cysteine + Glycine (R04951, EC 3.4.11.1, 3.4.11.2). Catalysed by leucyl aminopeptidase: R2APBS1_0411, R2APBS1_3242; aminopeptidase N: R2APBS1_3680.
* Glutathione => Glutathione disulfide. 2 Glutathione + ROOH <=> Glutathione disulfide + H2O + ROH (R12578, EC 1.11.1.27). Catalysed by glutaredoxin/glutathione-dependent peroxiredoxin: R2APBS1_1487.
* NADP+ => NADPH. Isocitrate + NADP+ <=> 2-Oxoglutarate + CO2 + NADPH + H+ (R00267, EC 1.1.1.42). Catalysed by isocitrate dehydrogenase: R2APBS1_3737.
* NADP+ => NADPH. 6-Phospho-D-gluconate + NADP+ <=> D-Ribulose 5-phosphate + CO2 + NADPH + H+ (R01528, EC 1.1.1.44). Catalysed by 6-phosphogluconate dehydrogenase: R2APBS1_0109.
* NADP+ => NADPH. beta-D-Glucose 6-phosphate + NADP+ <=> D-Glucono-1,5-lactone 6-phosphate + NADPH + H+ (R02736, EC 1.1.1.363, 1.1.1.49). Catalysed by glucose-6-phosphate 1-dehydrogenase: R2APBS1_0132, R2APBS1_3906.
* Putrescine => Spermidine. S-Adenosylmethioninamine + Putrescine <=> 5'-Methylthioadenosine + Spermidine (R01920, EC 2.5.1.16). Catalysed by spermidine synthase: R2APBS1_3860.
* Cadaverine => Aminopropylcadaverine. S-Adenosylmethioninamine + Cadaverine <=> 5'-Methylthioadenosine + Aminopropylcadaverine (R08359, EC 2.5.1.16). Catalysed by spermidine synthase: R2APBS1_3860.

Compounds on the reference map, across all species
NADPH; NADP+; Acetyl-CoA; L-Glutamate; Glycine; Glutathione; Ascorbate; L-Ornithine; L-Cysteine; Glutathione disulfide; Putrescine; L-Amino acid; Spermidine; gamma-L-Glutamyl-L-cysteine; Spermine; RX; Cys-Gly; Cadaverine; 5-Oxoproline; Trypanothione; R-S-Glutathione; Trypanothione disulfide; Bis-gamma-glutamylcystine; (5-L-Glutamyl)-L-amino acid; Dehydroascorbate; S-Substituted L-cysteine; S-Substituted N-acetyl-L-cysteine; R-S-Cysteinylglycine; Glutathionylspermidine; Glutathionylspermine; Bis(glutathionyl)spermine; Bis(glutathionyl)spermine disulfide; Aminopropylcadaverine; Glutathionylaminopropylcadaverine; Homotrypanothione; Homotrypanothione disulfide; Tryparedoxin; Tryparedoxin disulfide

Modules complete in this genome
* Glutathione biosynthesis, glutamate => glutathione (M00118)

Related pathways
* Arginine biosynthesis; Alanine, aspartate and glutamate metabolism; Cysteine and methionine metabolism; Taurine and hypotaurine metabolism; Cyanoamino acid metabolism
